Protoheme biosynthesis in Lentilactobacillus parafarraginis F0439

Class: Porphyrin-containing compound metabolism. Proteins placed by automatic annotation (unreviewed entries).

Member: coproporphyrin ferrochelatase (EC 4.99.1.9). Genes: HMPREF9103_00047 (G9ZK01), HMPREF9103_00923 (G9ZMH5), cpfC (HMPREF9103_01759, G9ZPV4)
  Fe-coproporphyrin III + 2 H(+) = coproporphyrin III + Fe(2+) [RHEA:49572]
